Organism: Leptocoma aspasia. Proteins placed by automatic annotation (unreviewed entries).

Sub-pathway: UDP-alpha-D-xylose from UDP-alpha-D-glucuronate
Step 1 of 1: UDP-glucuronate decarboxylase (EC 4.1.1.35). Genes: Uxs1 (LEPASP_R03273, A0A7L0VUZ6)
  UDP-alpha-D-glucuronate + H(+) = UDP-alpha-D-xylose + CO2 [RHEA:23916]

Pathway: UDP-alpha-D-xylose biosynthesis (nucleotide-sugar biosynthesis) in Leptocoma aspasia.
